Pathway: C5-Branched dibasic acid metabolism - Dissulfurispira thermophila
KEGG pathway dtp00660
Organism: Dissulfurispira thermophila (Prokaryotes > Bacteria > Nitrospirota > Dissulfurispira)
Derived from the reference map by orthology, which does not show that the pathway is active here.
Class: Metabolism > Carbohydrate metabolism

[Isoleucine biosynthesis, pyruvate => 2-oxobutanoate (module M00535, partly present)]
(1) Pyruvate => (R)-2-Methylmalate. Reaction R07399. No gene is listed for this step.
(2) (R)-2-Methylmalate <=> 2-Methylmaleate. (R)-2-Methylmalate <=> 2-Methylmaleate + H2O (R03896, EC 4.2.1.35). Catalysed by 3-isopropylmalate/(R)-2-methylmalate dehydratase large subunit: leuC (JZK55_07980); 3-isopropylmalate/(R)-2-methylmalate dehydratase small subunit: leuD (JZK55_22890).
(3) 2-Methylmaleate <=> D-erythro-3-Methylmalate. 2-Methylmaleate + H2O <=> D-erythro-3-Methylmalate (R03898, EC 4.2.1.35). Catalysed by 3-isopropylmalate/(R)-2-methylmalate dehydratase large subunit: leuC; 3-isopropylmalate/(R)-2-methylmalate dehydratase small subunit: leuD.
(4) D-erythro-3-Methylmalate <=> 2-Oxobutanoate. 2-Oxobutanoate + CO2 + NADH + H+ <=> D-erythro-3-Methylmalate + NAD+ (R00994, EC 1.1.1.85). Catalysed by 3-isopropylmalate dehydrogenase: JZK55_22880.

[Further reactions]
* Pyruvate => (S)-2-Acetolactate. (S)-2-Acetolactate + CO2 <=> 2 Pyruvate (R00226, EC 2.2.1.6). Catalysed by acetolactate synthase I/II/III large subunit: ilvB (JZK55_11660); acetolactate synthase I/III small subunit: ilvN (JZK55_11670).
